Organism: Acer truncatum
Source: MapMan bin assignment (PLAZA 5.0)

Genes assigned to this bin (2):
- Atru.chr3.1531
- Atru.chr3.1534

MapMan bin: DNA damage response > base excision repair (BER) > bifunctional glycosylase-lyase and endonuclease (NTH)
Identifier: 14.5.11
Parent bin: DNA damage response > base excision repair (BER)
